One subsystem of EMBL GEMs Solitalea canadensis DSM 3403, a genome-scale metabolic model of Solitalea canadensis DSM 3403: 5 reactions and 4 genes.
The model file names no subsystems; reactions are grouped by the subsystem or pathway that their identifiers have in BiGG, VMH, KEGG or MetaCyc, so a group may be only a fragment of its pathway.

- DCMP + H+ + H2O ⇌ DUMP + Ammonium in the cytosol. DCMP deaminase (EC 3.5.4.12), encoded by WP_014679007.1.
- CTP + H+ + H2O → Ammonium + UTP in the cytosol. DCTP deaminase (EC 3.5.4.13), encoded by WP_014682224.1.
- Cytidine + ITP → CMP + H+ + IDP in the cytosol. ITP:cytidine 5'-phosphotransferase (EC 2.7.1.48), encoded by WP_014680301.1.
- H+ + IDP + Phosphoenolpyruvate → ITP + Pyruvate in the cytosol. Pyruvate kinase(5) (EC 2.7.1.40), encoded by WP_014681636.1.
- ITP + Uridine → H+ + IDP + UMP in the cytosol. Uridine kinase (ITP:Uridine) (EC 2.7.1.48), encoded by WP_014680301.1.

Subsystem: Pyrimidine metabolism